EMBL GEMs Chryseobacterium palustre DSM 21579: Pentose phosphate pathway
Organism: Chryseobacterium palustre DSM 21579
11 reactions and 14 genes.
The model file names no subsystems; reactions are grouped by the subsystem or pathway that their identifiers have in BiGG, VMH, KEGG or MetaCyc, so a group may be only a fragment of its pathway.

reaction | equation | compartment | EC | gene rule | PMID
EDA: 2-dehydro-3-deoxy-phosphogluconate aldolase | 2-Dehydro-3-deoxy-D-gluconate 6-phosphate → Glyceraldehyde 3-phosphate + Pyruvate | cytosol | 4.1.2.55 | WP_034691176.1 | -
TALA: Transaldolase | Glyceraldehyde 3-phosphate + Sedoheptulose 7-phosphate ⇌ D-Erythrose 4-phosphate + D-Fructose 6-phosphate | cytosol | 2.2.1.2 | WP_027377080.1 or WP_027377986.1 | -
FBA3: Sedoheptulose 1,7-bisphosphate D-glyceraldehyde-3-phosphate-lyase | Sedoheptulose 1,7-bisphosphate ⇌ Dihydroxyacetone phosphate + D-Erythrose 4-phosphate | cytosol | 4.1.2.13 | WP_027376927.1 | -
TKT2: Transketolase | D-Erythrose 4-phosphate + D-Xylulose 5-phosphate ⇌ D-Fructose 6-phosphate + Glyceraldehyde 3-phosphate | cytosol | 2.2.1.1 | WP_027377082.1 or (WP_027377634.1 and WP_027377635.1) | -
TKT1: Transketolase | Alpha-D-Ribose 5-phosphate + D-Xylulose 5-phosphate ⇌ Glyceraldehyde 3-phosphate + Sedoheptulose 7-phosphate | cytosol | 2.2.1.1 | WP_027377082.1 or (WP_027377634.1 and WP_027377635.1) | -
PFK_3: Phosphofructokinase (s7p) | ATP + Sedoheptulose 7-phosphate → ADP + H+ + Sedoheptulose 1,7-bisphosphate | cytosol | 2.7.1.11 | WP_027377190.1 | -
G6PDH2r: Glucose 6-phosphate dehydrogenase | D-Glucose 6-phosphate + Nicotinamide adenine dinucleotide phosphate ⇌ 6-phospho-D-glucono-1,5-lactone + H+ + Nicotinamide adenine dinucleotide phosphate - reduced | cytosol | 1.1.1.49 | WP_027377078.1 | -
PGL: 6-phosphogluconolactonase | 6-phospho-D-glucono-1,5-lactone + H2O → 6-Phospho-D-gluconate + H+ | cytosol | 3.1.1.31 | WP_027377077.1 | -
GND: Phosphogluconate dehydrogenase | 6-Phospho-D-gluconate + Nicotinamide adenine dinucleotide phosphate → CO2 + Nicotinamide adenine dinucleotide phosphate - reduced + D-Ribulose 5-phosphate | cytosol | 1.1.1.44 | WP_027377079.1 | -
RPE: Ribulose 5-phosphate 3-epimerase | D-Ribulose 5-phosphate ⇌ D-Xylulose 5-phosphate | cytosol | 5.1.3.1 | WP_027377300.1 | -
RPI: Ribose-5-phosphate isomerase | Alpha-D-Ribose 5-phosphate ⇌ D-Ribulose 5-phosphate | cytosol | 5.3.1.6 | WP_027376843.1 or WP_027377081.1 | -